EMBL GEMs Nocardiopsis potens DSM 45234: Methionine Metabolism
Organism: Nocardiopsis potens DSM 45234
21 reactions and 16 genes.
The model file names no subsystems; reactions are grouped by the subsystem or pathway that their identifiers have in BiGG, VMH, KEGG or MetaCyc, so a group may be only a fragment of its pathway.

1. Homoserine O trans acetylase, EC 2.3.1.31
   Acetyl-CoA + L-Homoserine <-> CoA + O Acetyl L homoserine  (cytosol)
   Genes: WP_017592874.1

2. O acetylhomoserine  thiol  lyase, EC 2.5.1.49
   Hydrogen sulfide + O Acetyl L homoserine -> Acetate + H+ + L-Homocysteine  (cytosol)
   Genes: WP_040711616.1

3. Adenosylhomocysteinase, EC 3.3.1.1
   S-Adenosyl-L-homocysteine + H2O <-> Adenosine + L-Homocysteine  (cytosol)
   Genes: WP_017595102.1 or WP_017595103.1

4. Cystathionine beta synthase, EC 4.2.1.22
   L-Homocysteine + L-Serine -> L-Cystathionine + H2O  (cytosol)
   Genes: WP_017592289.1 or WP_017594343.1

5. Cystathionine g lyase, EC 4.4.1.1
   L-Cystathionine + H2O -> 2-Oxobutanoate + L-Cysteine + Ammonium  (cytosol)

6. Metb1, EC 2.5.1.48
   L-Cysteine + O Acetyl L homoserine -> Acetate + L-Cystathionine + H+  (cytosol)
   Genes: WP_040711616.1

7. Cystathionine b-lyase, EC 4.4.1.8
   L-Cystathionine + H2O -> L-Homocysteine + Ammonium + Pyruvate  (cytosol)

8. Homocysteine S-methyltransferase, EC 2.1.1.10
   S-Adenosyl-L-methionine + L-Homocysteine -> S-Adenosyl-L-homocysteine + H+ + L-Methionine  (cytosol)
   Genes: WP_017593044.1 or WP_017596535.1

9. S-adenosylhomocysteine nucleosidase, EC 3.2.2.9
   S-Adenosyl-L-homocysteine + H2O -> Adenine + S-Ribosyl-L-homocysteine  (cytosol)
   Genes: WP_086003871.1

10. Cytosine 5 methyltransferase, EC 2.1.1.37
   S-Adenosyl-L-methionine + Cytosine <-> S-Adenosyl-L-homocysteine + H+ + 5-Methylcytosine  (cytosol)

11. Methionine adenosyltransferase, EC 2.5.1.6
   ATP + H2O + L-Methionine -> S-Adenosyl-L-methionine + Phosphate + Diphosphate  (cytosol)
   Genes: WP_017591146.1

12. Methionine g lyase, EC 4.4.1.11
   H2O + L-Methionine -> 2-Oxobutanoate + Ammonium + Methanethiol  (cytosol)
   Genes: WP_040711616.1

13. Methionine oxidation (spontaneous)
   Hydrogen peroxide + L-Methionine -> H2O + L-Methionine Sulfoxide  (cytosol)
   Genes: none (spontaneous)

14. L-methionine-S-oxide reductase, EC 1.8.4.14
   L-Methionine Sulfoxide + Reduced thioredoxin -> H2O + L-Methionine + Oxidized thioredoxin  (cytosol)
   Genes: (WP_017593311.1 and WP_017595215.1) or (WP_017593311.1 and WP_017595908.1) or (WP_017593311.1 and WP_026120315.1)

15. Methionine oxidation 2 (spontaneous)
   Hydrogen peroxide + L-Methionine -> H2O + L-methionine-R-sulfoxide  (cytosol)
   Genes: none (spontaneous)

16. L-methionine-R-sulfoxide reductase, EC 1.8.4.14
   L-methionine-R-sulfoxide + Reduced thioredoxin -> H2O + L-Methionine + Oxidized thioredoxin  (cytosol)
   Genes: WP_020380349.1

17. Methionine synthase, EC 2.1.1.13
   5-Methyltetrahydrofolate + L-Homocysteine -> H+ + L-Methionine + 5,6,7,8-Tetrahydrofolate  (cytosol)
   Genes: WP_081620639.1

18. O-succinylhomoserine lyase (L-cysteine), EC 2.5.1.48
   L-Cysteine + O-Succinyl-L-homoserine -> L-Cystathionine + H+ + Succinate  (cytosol)
   Genes: WP_040711616.1

19. Homoserine O-succinyltransferase, EC 2.3.1.46
   L-Homoserine + Succinyl-CoA -> CoA + O-Succinyl-L-homoserine  (cytosol)

20. O-succinylhomoserine lyase (H2S), EC 2.5.1.48
   Hydrogen sulfide + O-Succinyl-L-homoserine -> H+ + L-Homocysteine + Succinate  (cytosol)
   Genes: WP_040711616.1

21. O succinylhomoserine lyase  elimination   reversible, EC 4.2.99.9
   H2O + O-Succinyl-L-homoserine -> 2-Oxobutanoate + H+ + Ammonium + Succinate  (cytosol)
   Genes: WP_040711616.1

Genes: WP_017595102.1, WP_017595103.1, WP_086003871.1, WP_040711616.1, WP_017592289.1, WP_017594343.1, WP_017593044.1, WP_017596535.1, WP_017592874.1, WP_017591146.1, WP_081620639.1, WP_017593311.1, WP_017595215.1, WP_017595908.1, WP_026120315.1, WP_020380349.1